Organism: Setaria viridis
Source: MapMan bin assignment (PLAZA 5.0)

Regulatory protein (2):
LOC117864201, LOC117861291

Regulatory protein (1):
LOC117843024

MapMan bin: Cell wall organisation > cellulose > cellulose synthase complex (CSC) > CSC trafficking
Identifier: 21.1.1.3
Parent bin: Cell wall organisation > cellulose > cellulose synthase complex (CSC)
Child terms with annotated genes: Cell wall organisation > cellulose > cellulose synthase complex (CSC) > CSC trafficking > regulatory protein (SHOU4) (2); Cell wall organisation > cellulose > cellulose synthase complex (CSC) > CSC trafficking > regulatory protein (PATROL1) (1)
